Organism: Vigna radiata
Source: PlantRegMap
Method: promoter motif matches that lie in conserved elements or pass the FunTFBS conservation filter

Targets with a functional binding site (FunTFBS) (20):
Vradi0108s00180, Vradi0111s00360, Vradi01g04150, Vradi01g14140, Vradi0216s00070, Vradi0223s00130, Vradi02g01440, Vradi02g09860, Vradi0305s00020, Vradi03g07450, Vradi04g00590, Vradi05g05970, Vradi05g16850, Vradi07g13170, Vradi07g15620, Vradi07g21850, Vradi08g17300, Vradi09g00850, Vradi09g03870, Vradi09g07560

Targets with a motif in a conserved element (80):
Vradi0007s00180, Vradi0131s00100, Vradi0179s00010, Vradi0184s00300, Vradi01g02430, Vradi01g08550, Vradi01g10940, Vradi01g11030, Vradi01g13960, Vradi0215s00410, Vradi0236s00020, Vradi02g02770, Vradi02g03340, Vradi02g05600, Vradi02g06240, Vradi02g07220, Vradi02g09610, Vradi02g09640, Vradi02g09700, Vradi02g12950, Vradi02g12960, Vradi03g00010, Vradi03g04760, Vradi03g04770, Vradi03g05640,
Vradi03g08480, Vradi03g09740, Vradi0405s00040, Vradi0421s00010, Vradi04g03050, Vradi04g04700, Vradi04g07720, Vradi04g10090, Vradi04g10400, Vradi05g05520, Vradi05g05940, Vradi05g12100, Vradi05g12700, Vradi05g17580, Vradi05g17720, Vradi05g21460, Vradi06g01610, Vradi06g02290, Vradi06g03150, Vradi06g03880, Vradi06g09670, Vradi06g15180, Vradi07g03330, Vradi07g03550, Vradi07g04200,
Vradi07g09950, Vradi07g10540, Vradi07g13080, Vradi07g19020, Vradi07g20320, Vradi07g23240, Vradi07g25100, Vradi07g25420, Vradi07g27770, Vradi07g30230, Vradi08g03050, Vradi08g07340, Vradi08g17510, Vradi08g18940, Vradi08g22520, Vradi09g03330, Vradi09g05690, Vradi09g06730, Vradi10g02800, Vradi10g05420, Vradi10g06100, Vradi10g06180, Vradi10g07650, Vradi10g09010, Vradi10g09090,
Vradi10g11010, Vradi11g03540, Vradi11g06790, Vradi11g10120, Vradi11g11300

Regulon: Vradi07g18170 targets
